# Amino acid metabolism > degradation > arginine

Organism: Selaginella moellendorffii
Source: MapMan bin assignment (PLAZA 5.0)

Amino acid metabolism > degradation > arginine > arginase (1):
- SMO367G0287

Amino acid metabolism > degradation > arginine > urease (1):
- SMO117G0108

Amino acid metabolism > degradation > arginine > urease accessory protein activities (3):
SMO137G0182 SMO203G0088 SMO353G0068

Identifier: 4.2.1
Parent bin: Amino acid metabolism > degradation
Child terms with annotated genes: Amino acid metabolism > degradation > arginine > arginase (1); Amino acid metabolism > degradation > arginine > urease (1); Amino acid metabolism > degradation > arginine > urease accessory protein activities (3)
